1-deoxy-D-xylulose 5-phosphate biosynthesis in Paenibacillus durus

Class: Metabolic intermediate biosynthesis. Proteins placed by automatic annotation (unreviewed entries).

Sub-pathway: 1-deoxy-D-xylulose 5-phosphate from D-glyceraldehyde 3-phosphate and pyruvate
Step 1 of 1: 1-deoxy-D-xylulose-5-phosphate synthase (EC 2.2.1.7). Genes: dxs (PDUR_18370, A0A089HSC4)
  D-glyceraldehyde 3-phosphate + pyruvate + H(+) = 1-deoxy-D-xylulose 5-phosphate + CO2 [RHEA:12605]
